A KEGG organism pathway
Organism: Roseiflexus sp. RS-1 (Prokaryotes > Bacteria > Chloroflexota > Roseiflexus)
Projected from a reference pathway through KEGG orthologs, so not all of it need apply to this organism.

Reactions
Isopenicillin N <=> Penicillin N (R04147, EC 5.1.1.17). Catalysed by isopenicillin-N epimerase: RoseRS_1377.
Cephalosporin C => Deacetylcephalosporin C. Cephalosporin C + H2O <=> Deacetylcephalosporin C + Acetate (R03062, EC 3.1.1.41). Catalysed by cephalosporin-C deacetylase: RoseRS_0796.
Penicillin => 6-Aminopenicillanate. Penicillin + H2O <=> Carboxylate + 6-Aminopenicillanate (R02170, EC 3.5.1.11). Catalysed by penicillin G amidase: RoseRS_1297.

This pathway is Penicillin and cephalosporin biosynthesis - Roseiflexus sp. RS-1.
KEGG pathway rrs00311
Class: Metabolism > Biosynthesis of other secondary metabolites
